UDP-N-acetyl-alpha-D-glucosamine biosynthesis in Tetradesmus obliquus

Class: Nucleotide-sugar biosynthesis. Proteins placed by automatic annotation (unreviewed entries).

Sub-pathway: N-acetyl-alpha-D-glucosamine 1-phosphate from alpha-D-glucosamine 6-phosphate (route I)
Step 1 of 2: glucosamine-phosphate N-acetyltransferase (EC 2.3.1.4). Genes: BQ4739_LOCUS18509 (A0A383VBD8)
  D-glucosamine 6-phosphate + acetyl-CoA = N-acetyl-D-glucosamine 6-phosphate + CoA + H(+) [RHEA:10292]
Step 2 of 2: phosphoacetylglucosamine mutase (EC 5.4.2.3). Genes: BQ4739_LOCUS14458 (A0A383VQR8)
  N-acetyl-alpha-D-glucosamine 1-phosphate = N-acetyl-D-glucosamine 6-phosphate [RHEA:23804]

Not placed at a step:
Other members. Genes: BQ4739_LOCUS14730 (A0A383WAI0)
